Pathway: Pantothenate and CoA biosynthesis - Nitrosomonas communis
KEGG pathway nco00770
Organism: Nitrosomonas communis (Prokaryotes > Bacteria > Betaproteobacteria > Nitrosomonas)
Derived from the reference map by orthology, which does not show that the pathway is active here.
Class: Metabolism > Metabolism of cofactors and vitamins

## Coenzyme A biosynthesis, pantothenate => CoA (module M00120, complete in this genome)
Step 1: Pantothenate => D-4'-Phosphopantothenate. ATP + Pantothenate <=> ADP + D-4'-Phosphopantothenate (R03018, EC 2.7.1.33). Catalysed by type III pantothenate kinase: AAW31_05710.
Step 2: D-4'-Phosphopantothenate => (R)-4'-Phosphopantothenoyl-L-cysteine. CTP + D-4'-Phosphopantothenate + L-Cysteine <=> CMP + Diphosphate + (R)-4'-Phosphopantothenoyl-L-cysteine (R04231, EC 6.3.2.5). Catalysed by phosphopantothenoylcysteine decarboxylase / phosphopantothenate---cysteine ligase: AAW31_16000.
Step 3: (R)-4'-Phosphopantothenoyl-L-cysteine => Pantetheine 4'-phosphate. (R)-4'-Phosphopantothenoyl-L-cysteine <=> Pantetheine 4'-phosphate + CO2 (R03269, EC 4.1.1.36). Catalysed by phosphopantothenoylcysteine decarboxylase / phosphopantothenate---cysteine ligase: AAW31_16000.
Step 4: Pantetheine 4'-phosphate <=> Dephospho-CoA. ATP + Pantetheine 4'-phosphate <=> Diphosphate + Dephospho-CoA (R03035, EC 2.7.7.3). Catalysed by pantetheine-phosphate adenylyltransferase: AAW31_08110.
Step 5: Dephospho-CoA => CoA. ATP + Dephospho-CoA <=> ADP + CoA (R00130, EC 2.7.1.24). Catalysed by dephospho-CoA kinase: AAW31_09145.

## Pantothenate biosynthesis, valine/L-aspartate => pantothenate (module M00119, partly present)
Step 1: L-Valine <=> 3-Methyl-2-oxobutanoic acid. L-Valine + 2-Oxoglutarate <=> 3-Methyl-2-oxobutanoic acid + L-Glutamate (R01214, EC 2.6.1.42). Catalysed by branched-chain amino acid aminotransferase: AAW31_16205.
Step 2: 3-Methyl-2-oxobutanoic acid => 2-Dehydropantoate. 5,10-Methylenetetrahydrofolate + 3-Methyl-2-oxobutanoic acid + H2O <=> Tetrahydrofolate + 2-Dehydropantoate (R01226, EC 2.1.2.11). Catalysed by 3-methyl-2-oxobutanoate hydroxymethyltransferase: panB (AAW31_08525).
Step 3: 2-Dehydropantoate <=> (R)-Pantoate. (R)-Pantoate + NADP+ <=> 2-Dehydropantoate + NADPH + H+ (R02472, EC 1.1.1.169). Catalysed by 2-dehydropantoate 2-reductase: AAW31_09330.
Step 4: New starting compound: L-Aspartate => beta-Alanine. Reaction R00489. No gene is listed for this step.
Step 5: (R)-Pantoate + beta-Alanine => Pantothenate. ATP + (R)-Pantoate + beta-Alanine <=> AMP + Diphosphate + Pantothenate (R02473, EC 6.3.2.1). Catalysed by pantoate--beta-alanine ligase: AAW31_08520.

## Further reactions
* CoA + Apo-[acyl-carrier protein] => Acyl-carrier protein + Adenosine 3',5'-bisphosphate. CoA + Apo-[acyl-carrier protein] <=> Adenosine 3',5'-bisphosphate + Acyl-carrier protein (R01625, EC 2.7.8.7). Catalysed by holo-[acyl-carrier protein] synthase: AAW31_15570.
* Pyruvate => (S)-2-Acetolactate. (S)-2-Acetolactate + CO2 <=> 2 Pyruvate (R00226, EC 2.2.1.6). Catalysed by acetolactate synthase I/II/III large subunit: AAW31_05575; acetolactate synthase I/III small subunit: AAW31_05570.
* (S)-2-Acetolactate => (R)-2,3-Dihydroxy-3-methylbutanoate. (R)-2,3-Dihydroxy-3-methylbutanoate + NADP+ <=> (S)-2-Acetolactate + NADPH + H+ (R04439, EC 1.1.1.86). Catalysed by ketol-acid reductoisomerase: AAW31_05565.
* (R)-2,3-Dihydroxy-3-methylbutanoate => 3-Methyl-2-oxobutanoic acid. (R)-2,3-Dihydroxy-3-methylbutanoate <=> 3-Methyl-2-oxobutanoic acid + H2O (R04441, EC 4.2.1.9). Catalysed by dihydroxy-acid dehydratase: AAW31_15090.
* Pantetheine => Pantetheine 4'-phosphate. ATP + Pantetheine <=> ADP + Pantetheine 4'-phosphate (R02971, EC 2.7.1.33). Catalysed by type III pantothenate kinase: AAW31_05710.
* N-((R)-Pantothenoyl)-L-cysteine => (R)-4'-Phosphopantothenoyl-L-cysteine. ATP + N-((R)-Pantothenoyl)-L-cysteine <=> ADP + (R)-4'-Phosphopantothenoyl-L-cysteine (R04391, EC 2.7.1.33). Catalysed by type III pantothenate kinase: AAW31_05710.

## Modules complete in this genome
* Valine/isoleucine biosynthesis, pyruvate => valine / 2-oxobutanoate => isoleucine (M00019)
* Coenzyme A biosynthesis, pantothenate => CoA (M00120)
